Organism: Persephonella marina EX-H1. Proteins placed by automatic annotation (unreviewed entries).

Member: aminodeoxyfutalosine synthase (EC 2.5.1.120). Genes: mqnE (PERMA_0871, C0QPR2)
  3-[(1-carboxyvinyl)-oxy]benzoate + S-adenosyl-L-methionine + H2O = 6-amino-6-deoxyfutalosine + hydrogencarbonate + L-methionine + H(+) [RHEA:33075]
Member: cyclic dehypoxanthinyl futalosine synthase (EC 1.21.98.1). Genes: mqnC (PERMA_0377, C0QU05)
  dehypoxanthine futalosine + S-adenosyl-L-methionine = cyclic dehypoxanthinylfutalosinate + 5'-deoxyadenosine + L-methionine + H(+) [RHEA:33083]
Member: 5,8-dihydroxy-2-naphthoate synthase (EC 4.1.99.29). Genes: mqnD (PERMA_0868, C0QPQ9)
  cyclic dehypoxanthinylfutalosinate = 1,4-dihydroxy-6-naphthoate + dihydroxyacetone [RHEA:33087]
Member: chorismate dehydratase (EC 4.2.1.151). Genes: mqnA (PERMA_1530, C0QRK1)
  chorismate = 3-[(1-carboxyvinyl)-oxy]benzoate + H2O [RHEA:40051]

Pathway: menaquinone biosynthesis (quinol/quinone metabolism) in Persephonella marina EX-H1.
